Organism: Nocardiopsis alborubida. Proteins placed by automatic annotation (unreviewed entries).

Member: apolipoprotein N-acyltransferase (EC 2.3.1.269). Genes: lnt (HGB44_26750, A0A7X6RTC6)
  N-terminal S-1,2-diacyl-sn-glyceryl-L-cysteinyl-[lipoprotein] + a glycerophospholipid = N-acyl-S-1,2-diacyl-sn-glyceryl-L-cysteinyl-[lipoprotein] + a 2-acyl-sn-glycero-3-phospholipid + H(+) [RHEA:48228]

Pathway: lipoprotein biosynthesis (N-acyl transfer) (protein modification) in Nocardiopsis alborubida.
